2-deoxy-D-ribose 1-phosphate degradation in Yersinia ruckeri

Class: Carbohydrate degradation. Proteins placed by automatic annotation (unreviewed entries).

Sub-pathway: D-glyceraldehyde 3-phosphate and acetaldehyde from 2-deoxy-alpha-D-ribose 1-phosphate
Step 2 of 2: deoxyribose-phosphate aldolase (EC 4.1.2.4). Genes: deoC (NCTC10476_00803, A0A085U9Q5), deoC2 (NCTC10476_01553, A0A0A8VDA6)
  2-deoxy-D-ribose 5-phosphate = D-glyceraldehyde 3-phosphate + acetaldehyde [RHEA:12821]
